Pathway: Nitrogen metabolism - Thermoanaerobacter sp. X514
KEGG pathway tex00910
Organism: Thermoanaerobacter sp. X514 (Prokaryotes > Bacteria > Clostridia > Thermoanaerobacter)
Projected from a reference pathway through KEGG orthologs, so not all of it need apply to this organism.
Class: Metabolism > Energy metabolism

Reactions
- Carbamoyl phosphate => Carbamate. ATP + Carbamate <=> ADP + Carbamoyl phosphate (R01395, EC 2.7.2.2). Catalysed by carbamate kinase: Teth514_0485.
- Ammonia => L-Glutamine. ATP + L-Glutamate + Ammonia <=> ADP + Orthophosphate + L-Glutamine (R00253, EC 6.3.1.2). Catalysed by glutamine synthetase: Teth514_0554, Teth514_2178.
- L-Glutamate <=> Ammonia. L-Glutamate + NAD+ + H2O <=> 2-Oxoglutarate + Ammonia + NADH + H+ (R00243, EC 1.4.1.2). Catalysed by glutamate dehydrogenase: Teth514_1591.
- L-Glutamate <=> Ammonia. L-Glutamate + NADP+ + H2O <=> 2-Oxoglutarate + Ammonia + NADPH + H+ (R00248, EC 1.4.1.13). Catalysed by glutamate synthase (NADPH) small chain: Teth514_0651.
- L-Glutamine => L-Glutamate. 2 L-Glutamate + NADP+ <=> L-Glutamine + 2-Oxoglutarate + NADPH + H+ (R00114, EC 1.4.1.13). Catalysed by glutamate synthase (NADPH) small chain: Teth514_0651.
- Hydroxylamine => Ammonia. Ammonia + NAD+ + H2O <=> Hydroxylamine + NADH + H+ (R00143, EC 1.7.99.1). Catalysed by hydroxylamine reductase: Teth514_0957.
